NAD(+) biosynthesis in Pseudomonas jinjuensis

Class: Cofactor biosynthesis. Proteins placed by automatic annotation (unreviewed entries).

Sub-pathway: iminoaspartate from L-aspartate (dehydrogenase route)
Step 1 of 1: aspartate dehydrogenase (EC 1.4.1.21). Genes: nadX (SAMN05216193_103139, A0A1H0BNS2)
  L-aspartate + NADP(+) + H2O = oxaloacetate + NH4(+) + NADPH + H(+) [RHEA:11784]
  L-aspartate + NAD(+) + H2O = oxaloacetate + NH4(+) + NADH + H(+) [RHEA:11788]

Sub-pathway: iminoaspartate from L-aspartate (oxidase route)
Step 1 of 1: L-aspartate oxidase (EC 1.4.3.16). Genes: SAMN05216193_106243 (A0A1H0FL88)
  L-aspartate + O2 = iminosuccinate + H2O2 [RHEA:25876]

Sub-pathway: nicotinate D-ribonucleotide from nicotinate
Step 1 of 1: nicotinate phosphoribosyltransferase (EC 6.3.4.21). Genes: SAMN05216193_10463 (A0A1H0CY50), pncB (SAMN05216193_11947, A0A1H0NZI5)
  5-phospho-alpha-D-ribose 1-diphosphate + nicotinate + ATP + H2O = nicotinate beta-D-ribonucleotide + ADP + phosphate + diphosphate [RHEA:36163]

Sub-pathway: deamido-NAD(+) from nicotinate D-ribonucleotide
Step 1 of 1: nicotinate-nucleotide adenylyltransferase (EC 2.7.7.18). Genes: nadD (SAMN05216193_10726, A0A1H0G2D4)
  nicotinate beta-D-ribonucleotide + ATP + H(+) = deamido-NAD(+) + diphosphate [RHEA:22860]

Sub-pathway: NAD(+) from deamido-NAD(+) (ammonia route)
Step 1 of 1: NAD(+) synthase (EC 6.3.1.5). Genes: nadE (SAMN05216193_117101, A0A1H0N662)
  deamido-NAD(+) + NH4(+) + ATP = AMP + diphosphate + NAD(+) + H(+) [RHEA:21188]

Sub-pathway: quinolinate from iminoaspartate
Step 1 of 1: quinolinate synthase (EC 2.5.1.72). Genes: nadA (SAMN05216193_102113, A0A1H0A756)
  iminosuccinate + dihydroxyacetone phosphate = quinolinate + phosphate + 2 H2O + H(+) [RHEA:25888]

Not placed at a step:
Other members. Genes: SAMN05216193_11610 (A0A1H0MIM6)
